Lipoprotein biosynthesis (diacylglyceryl transfer) in Paracoccus jeotgali

Class: Protein modification. Proteins placed by automatic annotation (unreviewed entries).

Member: phosphatidylglycerol--prolipoprotein diacylglyceryl transferase (EC 2.5.1.145). Genes: lgt (CYR75_04800, A0A2K9MDJ2)
  L-cysteinyl-[prolipoprotein] + a 1,2-diacyl-sn-glycero-3-phospho-(1'-sn-glycerol) = an S-1,2-diacyl-sn-glyceryl-L-cysteinyl-[prolipoprotein] + sn-glycerol 1-phosphate + H(+) [RHEA:56712]
